Exchange and demand reactions in Mycobacterium aurum NCTC 10437
Subsystem of EMBL GEMs Mycobacterium aurum NCTC 10437, a genome-scale metabolic model of Mycobacterium aurum NCTC 10437. It holds 150 reactions.

Boundary reactions, extracellular space, both ways: D-Glucose; H2O; H+; 2-Phosphoglycolate; L-Leucine; 3 Hydroxyphenylacetic acid; 3-Methylbutanoic acid; 3-Oxoadipate; 4-Hydroxybenzaldehyde; L-Alanine; Chloride; L-alanine-D-glutamate-meso-2,6-diaminoheptanedioate-D-alanine; 5-Dehydro-D-gluconate; Dextrin; L Arabinitol; 4-Aminobutanoate; Acetaldehyde; N-Acetyl-D-glucosamine; Choline; Phosphate; Acetyl-cystine-bimane; Adenosine; Inosine; Ammonium; Acetamide; Agmatine; 2-Oxoglutarate; L-Malate; L-Asparagine; D-Alanine; L-Glutamine; L-Threonine; L-Arginine; Maltose; Amylose (n=300 repeat units, alpha-1,4-glc); N-Acetyl-D-glucosamine(anhydrous)N-Acetylmuramic acid; D Arabinose; Fe3+; L-Lysine; Ornithine; L-Ascorbate; L-Aspartate; Potassium; L-Proline; Beta-Alanine; Bimane; R R 2 3 Butanediol; Butanesulfonate; Butanesulfonate; Calcium; Cellulose (n=6 repeating units); Choline sulfate; Citrate; Magnesium; Mn2+; Co2+; Zinc; Succinate; Formate; CO2; L-Carnitine; Cytosine; Crotonobetaine; Cu2+; Cyanate; O2; L-Glutamate; Cytidine; Diacetyl; Deoxyadenosine; Decanoate (n-C10:0); Ethanolamine; Ethanesulfonate; Ethanesulfonate; Fe2+; Enterochelin; Folate; D-Fructose; Fumarate; D-Galactose; D-Gluconate; D-Glucarate; D-Glucuronate; Beta-1,3/1,4-glucan (Barley, n=6, Glc beta1->3,4 Glc); Beta-1,3/1,4-glucan (Barley, n=4, Glc beta1->3,4 Glc); Glycerol 3-phosphate; D-Glyceraldehyde; Glycine betaine; Glycogen (n=1500 repeat units) (glc alpha 1,4/6 glc); Guanosine; Guanine; Hydrogen sulfide; 3-hydroxycinnamic acid; Protoheme; Hexanesulfonate; L-Histidine; 4-Hydroxyphenylacetate; 3-(3-hydroxy-phenyl)propionate; Hypoxanthine; Taurine; L-Idonate; L-Isoleucine; Myo-Inositol; Isethionic acid; Isethionate; Lactose; L-Lactate; Laminaribiose; D-Malate; Maltoheptaose; Melibiose; Molybdate; Undecaprenyl-diphospho-N-acetylmuramoyl-(N-acetylglucosamine)-L-ala-D-glu-meso-2,6-diaminopimeloyl-D-ala-D-ala; Methanesulfonate; Nitrite; Nitric oxide; Undecaprenyl diphosphate galactose-rhamnose-mannose-abequose-acetyl; Octanoate (n-C8:0); L Ornithine; Phthiocerol dimycocerosate A (Mtb); (R)-Pantothenate; Phenol phthiocerol dimycocerosate (Mtb); L-Prolinylglycine; Putrescine; Sulfate; L-Valine; Ribitol; Spermidine; D-Ribose; Salmochelin-S4; D-Sorbitol; Shikimate; Sulfur; Sucrose; Sulfoacetate; Sulfoacetate; L-tartrate; Thiamin; Trehalose; Thiosulfate; Uracil; Vanillin; Xanthine; Xanthosine; Xylotriose; D-Xylose; Xylobiose.

Boundary reactions, cytosol, leaves the system: 4-Hydroxy-benzyl alcohol; Bis-molybdopterin guanine dinucleotide; Siroheme.